AGORA2 Marinospirillum alkaliphilum DSM 21637: Purine synthesis
Organism: Marinospirillum alkaliphilum DSM 21637
12 reactions and 11 genes.
Reactions are grouped by the subsystem they have in other AGORA2 strains.

reaction | equation | compartment | EC | gene rule | PMID
adenylsuccinate lyase | N6-(1,2-Dicarboxyethyl)-AMP <=> AMP + Fumarate | cytoplasm | 4.3.2.2 | BT114_RS01510 | -
adenylosuccinate lyase | (S)-2-[5-Amino-1-(5-phospho-D-ribosyl)imidazole-4-carboxamido]succinate <=> 5-Amino-1-(5-Phospho-D-ribosyl)imidazole-4-carboxamide + Fumarate | cytoplasm | 4.3.2.2 | BT114_RS01510 | -
Phosphoribosylaminoimidazolecarboxamide Formyltransferase | 10-Formyltetrahydrofolate + 5-Amino-1-(5-Phospho-D-ribosyl)imidazole-4-carboxamide <=> 5-Formamido-1-(5-phospho-D-ribosyl)imidazole-4-carboxamide + 5,6,7,8-Tetrahydrofolate | cytoplasm | 2.1.2.3 | BT114_RS12295 and BT114_RS12295 | -
IMP Cyclohydrolase | Water + IMP <=> 5-Formamido-1-(5-phospho-D-ribosyl)imidazole-4-carboxamide | cytoplasm | 2.1.2.3, 3.5.4.10 | BT114_RS12295 and BT114_RS12295 | -
Glutamine Phosphoribosyldiphosphate Amidotransferase | L-glutamine + Water + 5-Phospho-alpha-D-ribose 1-diphosphate => L-glutamate + Diphosphate + 5-Phospho-beta-D-ribosylamine | cytoplasm | 2.4.2.14 | BT114_RS08430 | -
phosphoribosylglycinamide synthetase | ATP + Glycine + 5-Phospho-beta-D-ribosylamine => ADP + N1-(5-Phospho-D-ribosyl)glycinamide + proton + hydrogenphosphate | cytoplasm | 6.3.4.13 | BT114_RS13225 | -
phosphoribosylglycinamide formyltransferase, irreversible | 10-Formyltetrahydrofolate + N1-(5-Phospho-D-ribosyl)glycinamide => N2-Formyl-N1-(5-phospho-D-ribosyl)glycinamide + proton + 5,6,7,8-Tetrahydrofolate | cytoplasm | 2.1.2.2 | BT114_RS09735 | -
Phosphoribosylformylglycinamidine Synthase | ATP + N2-Formyl-N1-(5-phospho-D-ribosyl)glycinamide + L-glutamine + Water => ADP + 2-(Formamido)-N1-(5-phospho-D-ribosyl)acetamidine + L-glutamate + proton + hydrogenphosphate | cytoplasm | 6.3.5.3 | BT114_RS05795 and BT114_RS05795 and unknown gene | -
phosphoribosylaminoimidazole synthase | ATP + 2-(Formamido)-N1-(5-phospho-D-ribosyl)acetamidine => ADP + 5-amino-1-(5-phospho-D-ribosyl)imidazole + 2 proton + hydrogenphosphate | cytoplasm | 6.3.3.1 | BT114_RS09730 | -
Phosphoribosylaminoimidazole carboxylase | 5-amino-1-(5-phospho-D-ribosyl)imidazole + ATP + Bicarbonate => 5-amino-1-(5-phospho-D-ribosyl)imidazole-4-carboxylate + ADP + proton + hydrogenphosphate | cytoplasm | 4.1.1.21 | BT114_RS03510 and BT114_RS03515 | -
phosphoribosylaminoimidazolesuccinocarboxamide synthase | 5-amino-1-(5-phospho-D-ribosyl)imidazole-4-carboxylate + L-aspartate + ATP => (S)-2-[5-Amino-1-(5-phospho-D-ribosyl)imidazole-4-carboxamido]succinate + ADP + proton + hydrogenphosphate | cytoplasm | 6.3.2.6 | BT114_RS05960 | -
GAR transformylase-T | ATP + Formate + N1-(5-Phospho-D-ribosyl)glycinamide => ADP + N2-Formyl-N1-(5-phospho-D-ribosyl)glycinamide + proton + hydrogenphosphate | cytoplasm | 2.1.2.- | BT114_RS03160 | -